Pathway: Taurine and hypotaurine metabolism - Momordica charantia (bitter melon)
KEGG pathway mcha00430
Organism: Momordica charantia (bitter melon) (Eukaryotes > Plants > Eudicots > Cucumber family)
The steps and any description are KEGG's general ones. This genome's genes are matched to them by orthology.
Class: Metabolism > Metabolism of other amino acids

## Reactions
L-Cysteate => Taurine. L-Cysteate <=> Taurine + CO2 (R01682, EC 4.1.1.15). Catalysed by glutamate decarboxylase: 111008690, GAD (111011866), 111015551, 111015677.
Taurine => 5-L-Glutamyl-taurine. (5-L-Glutamyl)-peptide + Taurine <=> Peptide + 5-L-Glutamyl-taurine (R01687, EC 2.3.2.2). Catalysed by gamma-glutamyltranspeptidase / glutathione hydrolase / leukotriene-C4 hydrolase: GGT1 (111005973), 111021933.
3-Sulfino-L-alanine => Hypotaurine. 3-Sulfino-L-alanine <=> Hypotaurine + CO2 (R02466, EC 4.1.1.15). Catalysed by glutamate decarboxylase: 111008690, GAD, 111015551, 111015677.
Hypotaurine => Taurine. Hypotaurine + NADPH + H+ + Oxygen <=> Taurine + NADP+ + H2O (R12959, EC 1.8.1.-). Catalysed by dimethylaniline monooxygenase (N-oxide forming) / hypotaurine monooxygenase: 111005056, 111011173, FMO1 (111016469).
